Gut microbiome atlas model msp_0607: Phenylalanine metabolism
Organism: unclassified Prevotellaceae (metagenomic species pangenome msp_0607)
3 reactions.
The model file names no subsystems; reactions are grouped by the subsystem or pathway that their identifiers have in BiGG, VMH, KEGG or MetaCyc, so a group may be only a fragment of its pathway.

reaction | equation | compartment | EC | gene rule | PMID
rxn00493: L-Phenylalanine:2-oxoglutarate aminotransferase | 2-Oxoglutarate + L-Phenylalanine <=> L-Glutamate + Phenylpyruvate | cytosol | 2.6.1.1, 2.6.1.1, 2.6.1.9, 2.6.1.5, 2.6.1.57, 2.6.1.58, 2.6.1.9 | - | -
rxn01426: S-Adenosyl-L-methionine:caffeoyl-CoA 3-O-methyltransferase | S-Adenosyl-L-methionine + Caffeoyl-CoA => S-Adenosyl-homocysteine + H+ + Feruloyl-CoA | cytosol | 2.1.1.104 | - | -
rxn01842: Phenylacetate:CoA ligase | ATP + CoA + PACT => PPi + AMP + Phenylacetyl-CoA | cytosol | 6.2.1.30 | - | -